Methylglyoxal degradation in Hydrogenophaga borbori

Class: Secondary metabolite metabolism. Proteins placed by automatic annotation (unreviewed entries).

Sub-pathway: (R)-lactate from methylglyoxal
Step 1 of 2: lactoylglutathione lyase (EC 4.4.1.5). Genes: gloA (DY262_16695, A0A372EG97), gloA (DY262_13695, A0A372EIM5)
  (R)-S-lactoylglutathione = methylglyoxal + glutathione [RHEA:19069]
Step 2 of 2: hydroxyacylglutathione hydrolase (EC 3.1.2.6). Genes: gloB (DY262_04625, A0A372EN25)
  an S-(2-hydroxyacyl)glutathione + H2O = a 2-hydroxy carboxylate + glutathione + H(+) [RHEA:21864]
